Glutamate metabolism in Streptococcus equi subsp zooepidemicus ATCC 35246
Subsystem of AGORA2 Streptococcus equi subsp zooepidemicus ATCC 35246, a genome-scale metabolic model of Streptococcus equi subsp zooepidemicus ATCC 35246, version 2.01. It holds 4 reactions and 3 genes.

1. glutamate racemase, EC 5.1.1.3
   D-Glutamate <-> L-glutamate  (cytosol)
   Genes: 1051072.7.1796.peg

2. Glutamine Synthetase, EC 6.3.1.2
   ATP + L-glutamate + Ammonium -> ADP + L-glutamine + H+ + phosphate  (cytosol)
   Genes: 1051072.7.279_18.peg

3. glutamate dehydrogenase (NADP), EC 1.4.1.4
   L-glutamate + H2O + NADP+ <-> 2-Oxoglutarate + H+ + NADPH + Ammonium  (cytosol)
   Genes: SESEC_RS05730

4. 1-pyrroline-5-carboxylate dehydrogenase, EC 1.5.1.12
   1-Pyrroline-5-carboxylate + 2 H2O + NAD+ -> L-glutamate + H+ + NADH  (cytosol)

Genes: 1051072.7.279_18.peg, SESEC_RS05730, 1051072.7.1796.peg